Carotenoid biosynthesis - Rhodocytophaga rosea
KEGG pathway rhoz00906
Organism: Rhodocytophaga rosea (Prokaryotes > Bacteria > Bacteroidota > Rhodocytophaga)
Derived from the reference map by orthology, which does not show that the pathway is active here.
Class: Metabolism > Metabolism of terpenoids and polyketides

[Lycopene biosynthesis, geranylgeranyl-PP => lycopene (module M00097, complete in this genome)]
1. Geranylgeranyl diphosphate => Prephytoene diphosphate. 2 Geranylgeranyl diphosphate <=> Diphosphate + Prephytoene diphosphate (R02065, EC 2.5.1.32). Catalysed by 15-cis-phytoene synthase: GXP67_22330.
2. Prephytoene diphosphate => 15-cis-Phytoene. Prephytoene diphosphate <=> Diphosphate + 15-cis-Phytoene (R04218, EC 2.5.1.32). Catalysed by 15-cis-phytoene synthase: GXP67_22330.
3. 15-cis-Phytoene => 15,9'-dicis-Phytofluene. Reaction R09653. No gene is listed for this step.
4. 15,9'-dicis-Phytofluene => 9,15,9'-tricis-zeta-Carotene. Reaction R09654. No gene is listed for this step.
5. 9,15,9'-tricis-zeta-Carotene => 9,9'-dicis-zeta-Carotene. Reaction R09655. No gene is listed for this step.
6. 9,9'-dicis-zeta-Carotene => 7,9,9'-tricis-Neurosporene. Reaction R09656. No gene is listed for this step.
7. 7,9,9'-tricis-Neurosporene => 7,9,7',9'-tetracis-Lycopene. Reaction R09658. No gene is listed for this step.
8. 7,9,7',9'-tetracis-Lycopene => Lycopene. Reaction R07512. No gene is listed for this step.
9. From the product of step 2: 15-cis-Phytoene => all-trans-Phytofluene. 15-cis-Phytoene + Acceptor <=> all-trans-Phytofluene + Reduced acceptor (R09692, EC 1.3.99.28, 1.3.99.29, 1.3.99.31). Catalysed by phytoene desaturase: crtI (GXP67_22335).
10. all-trans-Phytofluene => all-trans-zeta-Carotene. all-trans-Phytofluene + Acceptor <=> all-trans-zeta-Carotene + Reduced acceptor (R04787, EC 1.3.99.28, 1.3.99.29, 1.3.99.31). Catalysed by phytoene desaturase: crtI.
11. all-trans-zeta-Carotene => all-trans-Neurosporene. all-trans-zeta-Carotene + Reduced acceptor + Oxygen <=> all-trans-Neurosporene + 2 H2O + Acceptor (R04798, EC 1.3.99.26, 1.3.99.28, 1.3.99.31). Catalysed by phytoene desaturase: crtI.
12. all-trans-Neurosporene => Lycopene. all-trans-Neurosporene + Reduced acceptor + Oxygen <=> Lycopene + Acceptor + 2 H2O (R04800, EC 1.3.99.26, 1.3.99.31). Catalysed by phytoene desaturase: crtI.

[Astaxanthin biosynthesis, beta-carotene => astaxanthin (module M01044, complete in this genome)]
1. beta-Carotene => Echinenone. beta-Carotene + 2 Reduced acceptor + 2 Oxygen <=> Echinenone + 2 Acceptor + 3 H2O (R05345, EC 1.14.99.63). Catalysed by beta-carotene/zeaxanthin 4-ketolase: GXP67_07560.
2. Echinenone => Canthaxanthin. Echinenone + 2 Reduced acceptor + 2 Oxygen <=> Canthaxanthin + 2 Acceptor + 3 H2O (R07563, EC 1.14.99.63). Catalysed by beta-carotene/zeaxanthin 4-ketolase: GXP67_07560.
3. Canthaxanthin => Phoenicoxanthin. Canthaxanthin + 2 Reduced ferredoxin + H+ + Oxygen <=> Phoenicoxanthin + 2 Oxidized ferredoxin + H2O (R07568, EC 1.14.15.24). Catalysed by beta-carotene 3-hydroxylase: GXP67_07555.
4. Phoenicoxanthin => Astaxanthin. Phoenicoxanthin + 2 Reduced ferredoxin + H+ + Oxygen <=> Astaxanthin + 2 Oxidized ferredoxin + H2O (R07572, EC 1.14.15.24). Catalysed by beta-carotene 3-hydroxylase: GXP67_07555.

[Zeaxanthin biosynthesis, lycopene => beta-carotene => zeaxanthin (module M01045, complete in this genome)]
1. Lycopene <=> gamma-Carotene (R05341, EC 5.5.1.19). Catalysed by lycopene beta-cyclase: GXP67_17470.
2. gamma-Carotene <=> beta-Carotene (R03824, EC 5.5.1.19). Catalysed by lycopene beta-cyclase: GXP67_17470.
3. beta-Carotene => beta-Cryptoxanthin. beta-Carotene + 2 Reduced ferredoxin + H+ + Oxygen <=> beta-Cryptoxanthin + 2 Oxidized ferredoxin + H2O (R07558, EC 1.14.15.24). Catalysed by beta-carotene 3-hydroxylase: GXP67_07555.
4. beta-Cryptoxanthin => Zeaxanthin. beta-Cryptoxanthin + 2 Reduced ferredoxin + H+ + Oxygen <=> Zeaxanthin + 2 Oxidized ferredoxin + H2O (R07559, EC 1.14.15.24). Catalysed by beta-carotene 3-hydroxylase: GXP67_07555.

[Lutein biosynthesis, plants, lycopene => lutein (module M01040, partly present)]
1. Lycopene => delta-Carotene. Reaction R06963. No gene is listed for this step.
2. delta-Carotene <=> alpha-Carotene (R06962, EC 5.5.1.19). Catalysed by lycopene beta-cyclase: GXP67_17470.
3. alpha-Carotene => Zeinoxanthin. alpha-Carotene + 2 Reduced ferredoxin + H+ + Oxygen <=> Zeinoxanthin + 2 Oxidized ferredoxin + H2O (R07530, EC 1.14.15.24). Catalysed by beta-carotene 3-hydroxylase: GXP67_07555.
4. Zeinoxanthin => Lutein. Reaction R07531. No gene is listed for this step.

[Further reactions]
- 4,4'-Diaponeurosporen-4-al => 4,4'-Diaponeurosporenic acid. 4,4'-Diaponeurosporen-4-al + Reduced acceptor + Oxygen <=> 4,4'-Diaponeurosporenic acid + Acceptor + H2O (R09728, EC 1.2.99.-). Catalysed by diapolycopene oxygenase: crtI (GXP67_14360).
- Prephytoene diphosphate => 15-cis-Phytoene. Prephytoene diphosphate <=> all-trans-Phytoene + Diphosphate (R07270, EC 2.5.1.32). Catalysed by 15-cis-phytoene synthase: GXP67_22330.
- all-trans-Neurosporene <=> beta-Zeacarotene (R04801, EC 5.5.1.19). Catalysed by lycopene beta-cyclase: GXP67_17470.
- beta-Zeacarotene <=> 7,8-Dihydro-beta-carotene (R07856, EC 5.5.1.19). Catalysed by lycopene beta-cyclase: GXP67_17470.
- 4,4'-Diaponeurosporene => 4,4'-Diaponeurosporenic acid. 4,4'-Diaponeurosporene + 3 Reduced acceptor + 3 Oxygen <=> 4,4'-Diaponeurosporenic acid + 3 Acceptor + 4 H2O (R07654). Catalysed by diapolycopene oxygenase: crtI.
- 4,4'-Diapolycopene => 4,4'-Diapolycopenedial. 4,4'-Diapolycopene + 4 Reduced acceptor + 4 Oxygen <=> 4,4'-Diapolycopenedial + 4 Acceptor + 6 H2O (R09671, EC 1.14.99.44). Catalysed by diapolycopene oxygenase: crtI.
- (3R,2'S)-Myxol 2'-alpha-L-fucoside => (3S,2'S)-4-Ketomyxol 2'-alpha-L-fucoside. (3R,2'S)-Myxol 2'-alpha-L-fucoside + 2 Reduced acceptor + 2 Oxygen <=> (3S,2'S)-4-Ketomyxol 2'-alpha-L-fucoside + 2 Acceptor + 3 H2O (R07557, EC 1.14.99.64). Catalysed by beta-carotene/zeaxanthin 4-ketolase: GXP67_07560.
- alpha-Cryptoxanthin => Lutein. alpha-Cryptoxanthin + 2 Reduced ferredoxin + H+ + Oxygen <=> Lutein + 2 Oxidized ferredoxin + H2O (R07851, EC 1.14.15.24). Catalysed by beta-carotene 3-hydroxylase: GXP67_07555.
- Echinenone => 3'-Hydroxyechinenone. Echinenone + 2 Reduced ferredoxin + H+ + Oxygen <=> 3'-Hydroxyechinenone + 2 Oxidized ferredoxin + H2O (R07561, EC 1.14.15.24). Catalysed by beta-carotene 3-hydroxylase: GXP67_07555.
- 3'-Hydroxyechinenone => Phoenicoxanthin. 3'-Hydroxyechinenone + 2 Reduced acceptor + 2 Oxygen <=> Phoenicoxanthin + 2 Acceptor + 3 H2O (R07566, EC 1.14.99.64). Catalysed by beta-carotene/zeaxanthin 4-ketolase: GXP67_07560.
- 3'-Hydroxyechinenone => Adonixanthin. 3'-Hydroxyechinenone + 2 Reduced ferredoxin + H+ + Oxygen <=> Adonixanthin + 2 Oxidized ferredoxin + H2O (R07569, EC 1.14.15.24). Catalysed by beta-carotene 3-hydroxylase: GXP67_07555.
- Adonixanthin => Astaxanthin. Adonixanthin + 2 Reduced acceptor + 2 Oxygen <=> Astaxanthin + 2 Acceptor + 3 H2O (R07573, EC 1.14.99.64). Catalysed by beta-carotene/zeaxanthin 4-ketolase: GXP67_07560.
- Echinenone => 3-Hydroxyechinenone. Echinenone + 2 Reduced ferredoxin + H+ + Oxygen <=> 3-Hydroxyechinenone + 2 Oxidized ferredoxin + H2O (R07562, EC 1.14.15.24). Catalysed by beta-carotene 3-hydroxylase: GXP67_07555.
- 3-Hydroxyechinenone => Phoenicoxanthin. 3-Hydroxyechinenone + 2 Reduced acceptor + 2 Oxygen <=> Phoenicoxanthin + 2 Acceptor + 3 H2O (R07567, EC 1.14.99.63). Catalysed by beta-carotene/zeaxanthin 4-ketolase: GXP67_07560.
- 3-Hydroxyechinenone => Adonixanthin. 3-Hydroxyechinenone + 2 Reduced ferredoxin + H+ + Oxygen <=> Adonixanthin + 2 Oxidized ferredoxin + H2O (R07570, EC 1.14.15.24). Catalysed by beta-carotene 3-hydroxylase: GXP67_07555.
- Zeaxanthin => Adonixanthin. Zeaxanthin + 2 Reduced acceptor + 2 Oxygen <=> Adonixanthin + 2 Acceptor + 3 H2O (R07571, EC 1.14.99.64). Catalysed by beta-carotene/zeaxanthin 4-ketolase: GXP67_07560.
- beta-Cryptoxanthin => 3'-Hydroxyechinenone. beta-Cryptoxanthin + 2 Reduced acceptor + 2 Oxygen <=> 3'-Hydroxyechinenone + 2 Acceptor + 3 H2O (R07564, EC 1.14.99.63). Catalysed by beta-carotene/zeaxanthin 4-ketolase: GXP67_07560.
- beta-Cryptoxanthin => 3-Hydroxyechinenone. beta-Cryptoxanthin + 2 Reduced acceptor + 2 Oxygen <=> 3-Hydroxyechinenone + 2 Acceptor + 3 H2O (R07565, EC 1.14.99.64). Catalysed by beta-carotene/zeaxanthin 4-ketolase: GXP67_07560.

[Modules complete in this genome]
- Lycopene biosynthesis, geranylgeranyl-PP => lycopene (M00097)
- Astaxanthin biosynthesis, beta-carotene => astaxanthin (M01044)
- Zeaxanthin biosynthesis, lycopene => beta-carotene => zeaxanthin (M01045)
